# Thiamine metabolism - Pseudodesulfovibrio aespoeensis
KEGG pathway das00730
Organism: Pseudodesulfovibrio aespoeensis (Prokaryotes > Bacteria > Thermodesulfobacteriota > Pseudodesulfovibrio)
The steps and any description are KEGG's general ones. This genome's genes are matched to them by orthology.
Class: Metabolism > Metabolism of cofactors and vitamins

Thiamine salvage pathway, HMP/HET => TMP (module M00899, complete in this genome):
Step 1: 5-(2-Hydroxyethyl)-4-methylthiazole => 4-Methyl-5-(2-phosphooxyethyl)thiazole. ATP + 5-(2-Hydroxyethyl)-4-methylthiazole <=> ADP + 4-Methyl-5-(2-phosphooxyethyl)thiazole (R04448, EC 2.7.1.50). Catalysed by hydroxyethylthiazole kinase: Daes_2117.
Step 2: New starting compound: 4-Amino-5-hydroxymethyl-2-methylpyrimidine => 4-Amino-2-methyl-5-(phosphooxymethyl)pyrimidine. ATP + 4-Amino-5-hydroxymethyl-2-methylpyrimidine <=> ADP + 4-Amino-2-methyl-5-(phosphooxymethyl)pyrimidine (R03471, EC 2.7.1.49). Catalysed by hydroxymethylpyrimidine kinase / phosphomethylpyrimidine kinase / thiamine-phosphate diphosphorylase: Daes_1844.
Step 3: 4-Amino-2-methyl-5-(phosphooxymethyl)pyrimidine => 4-Amino-5-hydroxymethyl-2-methylpyrimidine diphosphate. ATP + 4-Amino-2-methyl-5-(phosphooxymethyl)pyrimidine <=> ADP + 4-Amino-5-hydroxymethyl-2-methylpyrimidine diphosphate (R04509, EC 2.7.4.7). Catalysed by hydroxymethylpyrimidine kinase / phosphomethylpyrimidine kinase / thiamine-phosphate diphosphorylase: Daes_1844.
Step 4: 4-Amino-5-hydroxymethyl-2-methylpyrimidine diphosphate + 4-Methyl-5-(2-phosphooxyethyl)thiazole => Thiamin monophosphate. 4-Amino-5-hydroxymethyl-2-methylpyrimidine diphosphate + 4-Methyl-5-(2-phosphooxyethyl)thiazole <=> Diphosphate + Thiamin monophosphate (R03223, EC 2.5.1.3). Catalysed by thiamine-phosphate pyrophosphorylase: Daes_1270; hydroxymethylpyrimidine kinase / phosphomethylpyrimidine kinase / thiamine-phosphate diphosphorylase: Daes_1844.

Thiamine biosynthesis, prokaryotes, AIR (+ DXP/tyrosine) => TMP/TPP (module M00127, partly present):
Step 1: Sulfur-carrier protein => Adenylyl-[sulfur-carrier protein]. Sulfur-carrier protein + ATP <=> Adenylyl-[sulfur-carrier protein] + Diphosphate (R07459, EC 2.7.7.73). Catalysed by sulfur carrier protein ThiS adenylyltransferase: Daes_1269.
Step 2: Adenylyl-[sulfur-carrier protein] => Thiocarboxy-[sulfur-carrier protein]. Reaction R07461. No gene is listed for this step.
Step 3: New starting compound: L-Tyrosine => Iminoglycine. L-Tyrosine + S-Adenosyl-L-methionine + Reduced acceptor <=> Iminoglycine + 4-Cresol + 5'-Deoxyadenosine + L-Methionine + Acceptor (R10246, EC 4.1.99.19). Catalysed by 2-iminoacetate synthase: Daes_0299, Daes_0596, Daes_1268.
Step 4: 1-Deoxy-D-xylulose 5-phosphate + Iminoglycine + Thiocarboxy-[sulfur-carrier protein] => 2-[(2R,5Z)-2-Carboxy-4-methylthiazol-5(2H)-ylidene]ethyl phosphate. 1-Deoxy-D-xylulose 5-phosphate + Iminoglycine + Thiocarboxy-[sulfur-carrier protein] <=> 2-[(2R,5Z)-2-Carboxy-4-methylthiazol-5(2H)-ylidene]ethyl phosphate + Sulfur-carrier protein + 2 H2O (R10247, EC 2.8.1.10). Catalysed by thiazole synthase: Daes_1267.
Step 5: 2-[(2R,5Z)-2-Carboxy-4-methylthiazol-5(2H)-ylidene]ethyl phosphate => 2-(2-Carboxy-4-methylthiazol-5-yl)ethyl phosphate. Reaction R09977. No gene is listed for this step.
Step 6: New starting compound: Aminoimidazole ribotide => 4-Amino-2-methyl-5-(phosphooxymethyl)pyrimidine. Aminoimidazole ribotide + S-Adenosyl-L-methionine <=> 4-Amino-2-methyl-5-(phosphooxymethyl)pyrimidine + 5'-Deoxyadenosine + L-Methionine + Formate + CO (R03472, EC 4.1.99.17). Catalysed by phosphomethylpyrimidine synthase: Daes_1271.
Step 7: 4-Amino-2-methyl-5-(phosphooxymethyl)pyrimidine => 4-Amino-5-hydroxymethyl-2-methylpyrimidine diphosphate. Reaction R04509 (Daes_1844), as in step 3 of module M00899.
Step 8: 4-Amino-5-hydroxymethyl-2-methylpyrimidine diphosphate + 2-(2-Carboxy-4-methylthiazol-5-yl)ethyl phosphate => Thiamin monophosphate. 4-Amino-5-hydroxymethyl-2-methylpyrimidine diphosphate + 2-(2-Carboxy-4-methylthiazol-5-yl)ethyl phosphate <=> Thiamin monophosphate + Diphosphate + CO2 (R10712, EC 2.5.1.3). Catalysed by thiamine-phosphate pyrophosphorylase: Daes_1270; hydroxymethylpyrimidine kinase / phosphomethylpyrimidine kinase / thiamine-phosphate diphosphorylase: Daes_1844.
Step 9: Thiamin monophosphate => Thiamin diphosphate. ATP + Thiamin monophosphate <=> ADP + Thiamin diphosphate (R00617, EC 2.7.4.16). Catalysed by thiamine-monophosphate kinase: Daes_1769.

Further reactions:
* Thiamin monophosphate => Thiamine. Thiamin monophosphate + H2O <=> Thiamine + Orthophosphate (R02135, EC 3.1.3.100). Catalysed by ribosome biogenesis GTPase / thiamine phosphate phosphatase: Daes_0847.
* Thiamin diphosphate => Thiamin monophosphate. Thiamin diphosphate + H2O <=> Thiamin monophosphate + Orthophosphate (R00615, EC 3.6.1.-). Catalysed by ribosome biogenesis GTPase / thiamine phosphate phosphatase: Daes_0847.
* Thiamin diphosphate => Thiamin triphosphate. Thiamin diphosphate + ADP <=> Thiamin triphosphate + AMP (R11319, EC 2.7.4.3). Catalysed by adenylate kinase: Daes_1532.
* D-Glyceraldehyde 3-phosphate + Pyruvate => 1-Deoxy-D-xylulose 5-phosphate. Pyruvate + D-Glyceraldehyde 3-phosphate <=> 1-Deoxy-D-xylulose 5-phosphate + CO2 (R05636, EC 2.2.1.7). Catalysed by 1-deoxy-D-xylulose-5-phosphate synthase: Daes_0911.
* [Enzyme]-cysteine + L-Cysteine => [Enzyme]-S-sulfanylcysteine. [Enzyme]-cysteine + L-Cysteine <=> [Enzyme]-S-sulfanylcysteine + L-Alanine (R07460, EC 2.8.1.7). Catalysed by cysteine desulfurase: Daes_1705.

Modules complete in this genome:
* Thiamine salvage pathway, HMP/HET => TMP (M00899)
